GDP-alpha-D-mannose biosynthesis in Bucco capensis

Class: Nucleotide-sugar biosynthesis. Proteins placed by automatic annotation (unreviewed entries).

Sub-pathway: alpha-D-mannose 1-phosphate from D-fructose 6-phosphate
Step 1 of 2: mannose-6-phosphate isomerase (EC 5.3.1.8). Genes: Mpi (BUCCAP_R05018, A0A7K9HJ47)
  D-mannose 6-phosphate = D-fructose 6-phosphate [RHEA:12356]
Step 2 of 2: phosphomannomutase (EC 5.4.2.8). Genes: Pmm1 (BUCCAP_R04483, A0A7K9I3M6), Pmm2 (BUCCAP_R12970, A0A7K9I8D5)
  alpha-D-mannose 1-phosphate = D-mannose 6-phosphate [RHEA:11140]

Not placed at a step:
Other members. Genes: Gmppb (BUCCAP_R00111, A0A7K9IA83)
